Organism: Oryza sativa Japonica Group
Source: MapMan bin assignment (MapMan store resource 541)

Genes assigned to this bin (1):
- LOC4338016 (sister-chromatid cohesion protein 3)

MapMan bin: Cell division > cell cycle organisation > sister chromatid separation > cohesin regulator complex > component SCC3
Identifier: 13.2.5.1.5
Parent bin: Cell division > cell cycle organisation > sister chromatid separation > cohesin regulator complex
